L-arginine biosynthesis in Leptolyngbya boryana NIES-2135

Class: Amino-acid biosynthesis. Proteins placed by automatic annotation (unreviewed entries).

Sub-pathway: N(2)-acetyl-L-ornithine from L-glutamate
Step 1 of 4: amino-acid N-acetyltransferase (EC 2.3.1.1); glutamate N-acetyltransferase (EC 2.3.1.35). Genes: argJ (NIES2135_30960, A0A1Z4JHQ7)
  L-glutamate + acetyl-CoA = N-acetyl-L-glutamate + CoA + H(+) [RHEA:24292]
  N(2)-acetyl-L-ornithine + L-glutamate = N-acetyl-L-glutamate + L-ornithine [RHEA:15349]
Step 2 of 4: acetylglutamate kinase (EC 2.7.2.8). Genes: argB (NIES2135_23710, A0A1Z4JGB1)
  N-acetyl-L-glutamate + ATP = N-acetyl-L-glutamyl 5-phosphate + ADP [RHEA:14629]
Step 3 of 4: N-acetyl-gamma-glutamyl-phosphate reductase (EC 1.2.1.38). Genes: argC (NIES2135_42170, A0A1Z4JKS3)
  N-acetyl-L-glutamate 5-semialdehyde + phosphate + NADP(+) = N-acetyl-L-glutamyl 5-phosphate + NADPH + H(+) [RHEA:21588]
Step 4 of 4: acetylornithine transaminase (EC 2.6.1.11). Genes: argD (NIES2135_17090, A0A1Z4JDS7)
  N(2)-acetyl-L-ornithine + 2-oxoglutarate = N-acetyl-L-glutamate 5-semialdehyde + L-glutamate [RHEA:18049]

Sub-pathway: carbamoyl phosphate from bicarbonate
Step 1 of 1: carbamoyl-phosphate synthase (glutamine-hydrolyzing) (EC 6.3.5.5). Genes: carA (NIES2135_49770, A0A1Z4JMW9)
  hydrogencarbonate + L-glutamine + 2 ATP + H2O = carbamoyl phosphate + L-glutamate + 2 ADP + phosphate + 2 H(+) [RHEA:18633]
  L-glutamine + H2O = L-glutamate + NH4(+) [RHEA:15889]
Step 1 of 1: carbamoyl-phosphate synthase (glutamine-hydrolyzing) (EC 6.3.5.5); carbamoyl-phosphate synthase (ammonia) (EC 6.3.4.16). Genes: carB (NIES2135_10090, A0A1Z4JBX1)
  hydrogencarbonate + L-glutamine + 2 ATP + H2O = carbamoyl phosphate + L-glutamate + 2 ADP + phosphate + 2 H(+) [RHEA:18633]
  hydrogencarbonate + NH4(+) + 2 ATP = carbamoyl phosphate + 2 ADP + phosphate + 2 H(+) [RHEA:18029]

Sub-pathway: L-arginine from L-ornithine and carbamoyl phosphate
Step 2 of 3: argininosuccinate synthase (EC 6.3.4.5). Genes: argG (NIES2135_59520, A0A1Z4JQS7)
  L-citrulline + L-aspartate + ATP = 2-(N(omega)-L-arginino)succinate + AMP + diphosphate + H(+) [RHEA:10932]
Step 3 of 3: argininosuccinate lyase (EC 4.3.2.1). Genes: argH (NIES2135_11940, A0A1Z4JD38)
  2-(N(omega)-L-arginino)succinate = fumarate + L-arginine [RHEA:24020]
